Organism: Brachybacterium nesterenkovii. Proteins placed by automatic annotation (unreviewed entries).

Member: phosphoenolpyruvate carboxykinase (GTP) (EC 4.1.1.32). Genes: pckG (FM110_07680, A0A1X6X122)
  oxaloacetate + GTP = phosphoenolpyruvate + GDP + CO2 [RHEA:10388]
Member: fructose-bisphosphatase (EC 3.1.3.11). Genes: FM110_10955 (A0A1X6X4Z7)
  beta-D-fructose 1,6-bisphosphate + H2O = beta-D-fructose 6-phosphate + phosphate [RHEA:11064]
Member: pyruvate, water dikinase (EC 2.7.9.2). Genes: FM110_04010 (A0A1X6WVT4)
  pyruvate + ATP + H2O = phosphoenolpyruvate + AMP + phosphate + 2 H(+) [RHEA:11364]
Member: glucose-6-phosphate isomerase (EC 5.3.1.9). Genes: pgi (FM110_06580, A0A1X6WZK8)
  alpha-D-glucose 6-phosphate = beta-D-fructose 6-phosphate [RHEA:11816]
Member: triose-phosphate isomerase (EC 5.3.1.1). Genes: tpiA (FM110_11255, A0A1X6X5R6)
  D-glyceraldehyde 3-phosphate = dihydroxyacetone phosphate [RHEA:18585]

Pathway: gluconeogenesis (carbohydrate biosynthesis) in Brachybacterium nesterenkovii.
